# Cell division > DNA replication > preinitiation > chromatin stabilizing factor (TSK)

Organism: Zea mays
Source: MapMan bin assignment (MapMan store resource 537)

Genes assigned to this bin (1):
- LOC103504718 (Protein TONSOKU)

Identifier: 13.1.1.7
Parent bin: Cell division > DNA replication > preinitiation
